Organism: Nostoc cycadae WK-1. Proteins placed by automatic annotation (unreviewed entries).

Member: anhydro-N-acetylmuramic acid kinase (EC 2.7.1.170). Genes: anmK (NCWK1_1379, A0A2H6LEK6)
  1,6-anhydro-N-acetyl-beta-muramate + ATP + H2O = N-acetyl-D-muramate 6-phosphate + ADP + H(+) [RHEA:24952]

Pathway: peptidoglycan recycling (cell wall biogenesis) in Nostoc cycadae WK-1.
